One subsystem of EMBL GEMs Sideroxydans lithotrophicus ES 1, a genome-scale metabolic model of Sideroxydans lithotrophicus ES 1: 55 reactions and 21 genes.
The model file names no subsystems; reactions are grouped by the subsystem or pathway that their identifiers have in BiGG, VMH, KEGG or MetaCyc, so a group may be only a fragment of its pathway.

reaction | equation | compartment | EC | gene rule | PMID
Acyl-CoA dehydrogenase (butanoyl-CoA) | Butanoyl-CoA + Flavin adenine dinucleotide oxidized ⇌ Crotonoyl-CoA + Flavin adenine dinucleotide reduced | cytosol | 1.3.99.3 | WP_013029988.1 | -
3-hydroxyacyl-CoA dehydratase (3-hydroxybutanoyl-CoA) | (S)-3-Hydroxybutanoyl-CoA ⇌ Crotonoyl-CoA + H2O | cytosol | 4.2.1.55 | WP_013029423.1 | -
Acyl-CoA dehydrogenase (hexanoyl-CoA) | Flavin adenine dinucleotide oxidized + Hexanoyl-CoA (n-C6:0CoA) ⇌ Flavin adenine dinucleotide reduced + Trans-Hex-2-enoyl-CoA | cytosol | 1.3.99.3 | WP_013029988.1 | -
3-hydroxyacyl-CoA dehydratase (3-hydroxyhexanoyl-CoA) | (S)-3-Hydroxyhexanoyl-CoA ⇌ H2O + Trans-Hex-2-enoyl-CoA | cytosol | 4.2.1.74 | WP_013029423.1 | -
Acyl-CoA dehydrogenase (octanoyl-CoA) | Flavin adenine dinucleotide oxidized + Octanoyl-CoA (n-C8:0CoA) ⇌ Flavin adenine dinucleotide reduced + Trans-Oct-2-enoyl-CoA | cytosol | 1.3.99.3 | WP_013029988.1 | -
3-hydroxyacyl-CoA dehydratase (3-hydroxyoctanoyl-CoA) | (S)-3-Hydroxyoctanoyl-CoA ⇌ H2O + Trans-Oct-2-enoyl-CoA | cytosol | 4.2.1.74 | WP_013029423.1 | -
Acyl-CoA dehydrogenase (dodecanoyl-CoA) | Dodecanoyl-CoA (n-C12:0CoA) + Flavin adenine dinucleotide oxidized → Trans-Dodec-2-enoyl-CoA + Flavin adenine dinucleotide reduced | cytosol | 1.3.99.3 | WP_013029988.1 | -
3-hydroxyacyl-CoA dehydratase (3-hydroxydodecanoyl-CoA) | (S)-3-Hydroxydodecanoyl-CoA ⇌ Trans-Dodec-2-enoyl-CoA + H2O | cytosol | 4.2.1.74 | WP_013029423.1 | -
Acyl-CoA dehydrogenase (tetradecanoyl-CoA) | Flavin adenine dinucleotide oxidized + Tetradecanoyl-CoA (n-C14:0CoA) ⇌ Flavin adenine dinucleotide reduced + Trans-Tetradec-2-enoyl-CoA | cytosol | 1.3.99.3 | WP_013029988.1 | -
3-cis-2-trans-enoyl-CoA isomerase | Tetradecenoyl-CoA (n-C14:1CoA) ⇌ Trans-Tetradec-2-enoyl-CoA | cytosol | 5.3.3.8 | WP_013029423.1 or WP_013029717.1 | -
3-hydroxyacyl-CoA dehydratase (3-hydroxytetradecanoyl-CoA) | (S)-3-Hydroxytetradecanoyl-CoA ⇌ H2O + Trans-Tetradec-2-enoyl-CoA | cytosol | 4.2.1.74 | WP_013029423.1 | -
Acyl-CoA dehydrogenase (octadecanoyl-CoA) | Flavin adenine dinucleotide oxidized + Stearoyl-CoA (n-C18:0CoA) ⇌ Flavin adenine dinucleotide reduced + Trans-Octadec-2-enoyl-CoA | cytosol | - | WP_013029988.1 | -
3-cis-2-trans-enoyl-CoA isomerase | Octadecenoyl-CoA (n-C18:1CoA) ⇌ Trans-Octadec-2-enoyl-CoA | cytosol | 5.3.3.8 | WP_013029423.1 or WP_013029717.1 | -
3-hydroxyacyl-CoA dehydratase (3-hydroxyoctadecanoyl-CoA) | (S)-3-Hydroxyoctadecanoyl-CoA ⇌ H2O + Trans-Octadec-2-enoyl-CoA | cytosol | 4.2.1.134 | WP_013029423.1 | -
3-cis-2-trans-enoyl-CoA isomerase | Hexadecenoyl-CoA (n-C16:1CoA) ⇌ Trans-Hexadec-2-enoyl-CoA | cytosol | 5.3.3.8 | WP_013029423.1 or WP_013029717.1 | -
Acyl-CoA dehydrogenase (hexadecanoyl-CoA) | Flavin adenine dinucleotide oxidized + Palmitoyl-CoA (n-C16:0CoA) ⇌ Flavin adenine dinucleotide reduced + Trans-Hexadec-2-enoyl-CoA | cytosol | 1.3.99.3 | WP_013029988.1 | -
3-hydroxyacyl-CoA dehydratase (3-hydroxyhexadecanoyl-CoA) | (S)-3-Hydroxyhexadecanoyl-CoA ⇌ H2O + Trans-Hexadec-2-enoyl-CoA | cytosol | 4.2.1.74 | WP_013029423.1 | -
Acetyl-CoA C-acetyltransferase | 2 Acetyl-CoA ⇌ Acetoacetyl-CoA + Coenzyme A | cytosol | 2.3.1.9 | WP_013029977.1 | -
3-hydroxyacyl-CoA dehydrogenase (acetoacetyl-CoA) | Acetoacetyl-CoA + H+ + Nicotinamide adenine dinucleotide - reduced ⇌ (S)-3-Hydroxybutanoyl-CoA + Nicotinamide adenine dinucleotide | cytosol | 1.1.1.35 | WP_013029423.1 | -
3-hydroxyacyl-CoA dehydrogenase (acetoacetyl-CoA) | (S)-3-Hydroxybutanoyl-CoA + Nicotinamide adenine dinucleotide → Acetoacetyl-CoA + H+ + Nicotinamide adenine dinucleotide - reduced | cytosol | 1.1.1.35 | WP_013029423.1 or WP_013029717.1 | -
Acetyl-CoA C-acyltransferase (butanoyl-CoA) (r) | Acetyl-CoA + Butanoyl-CoA ⇌ 3-Oxohexanoyl-CoA + Coenzyme A | cytosol | 2.3.1.9 | WP_013029977.1 | -
3-hydroxyacyl-CoA dehydrogenase (3-oxohexanoyl-CoA) | 3-Oxohexanoyl-CoA + H+ + Nicotinamide adenine dinucleotide - reduced ⇌ (S)-3-Hydroxyhexanoyl-CoA + Nicotinamide adenine dinucleotide | cytosol | 1.1.1.35 | WP_013029423.1 or WP_013029983.1 | -
3-hydroxyacyl-CoA dehydrogenase (3-oxohexanoyl-CoA) | (S)-3-Hydroxyhexanoyl-CoA + Nicotinamide adenine dinucleotide → 3-Oxohexanoyl-CoA + H+ + Nicotinamide adenine dinucleotide - reduced | cytosol | 1.1.1.35 | WP_013029423.1 or WP_013029717.1 | -
Acetyl-CoA C-acyltransferase (hexanoyl-CoA) (r) | Acetyl-CoA + Hexanoyl-CoA (n-C6:0CoA) ⇌ 3-Oxooctanoyl-CoA + Coenzyme A | cytosol | 2.3.1.9 | WP_013029977.1 | -
3-hydroxyacyl-CoA dehydrogenase (3-oxooctanoyl-CoA) | 3-Oxooctanoyl-CoA + H+ + Nicotinamide adenine dinucleotide - reduced ⇌ (S)-3-Hydroxyoctanoyl-CoA + Nicotinamide adenine dinucleotide | cytosol | 1.1.1.35 | WP_013029423.1 or WP_013029983.1 | -
3-hydroxyacyl-CoA dehydrogenase (3-oxooctanoyl-CoA) | (S)-3-Hydroxyoctanoyl-CoA + Nicotinamide adenine dinucleotide → 3-Oxooctanoyl-CoA + H+ + Nicotinamide adenine dinucleotide - reduced | cytosol | 1.1.1.35 | WP_013029423.1 or WP_013029717.1 | -
Acetyl-CoA C-acyltransferase (octanoyl-CoA) (r) | Acetyl-CoA + Octanoyl-CoA (n-C8:0CoA) ⇌ 3-Oxodecanoyl-CoA + Coenzyme A | cytosol | 2.3.1.9 | WP_013029977.1 | -
3-hydroxyacyl-CoA dehydrogenase (3-oxodecanoyl-CoA) | 3-Oxodecanoyl-CoA + H+ + Nicotinamide adenine dinucleotide - reduced ⇌ (S)-3-Hydroxydecanoyl-CoA + Nicotinamide adenine dinucleotide | cytosol | 1.1.1.35 | WP_013029423.1 or WP_013029983.1 | -
3-hydroxyacyl-CoA dehydratase (3-hydroxydecanoyl-CoA) | (S)-3-Hydroxydecanoyl-CoA ⇌ Trans-Dec-2-enoyl-CoA + H2O | cytosol | 4.2.1.74 | WP_013029423.1 | -
Acyl-CoA dehydrogenase (decanoyl-CoA) | Decanoyl-CoA (n-C10:0CoA) + Flavin adenine dinucleotide oxidized ⇌ Trans-Dec-2-enoyl-CoA + Flavin adenine dinucleotide reduced | cytosol | 1.3.99.3 | WP_013029988.1 | -
3-hydroxyacyl-CoA dehydrogenase (3-oxodecanoyl-CoA) | (S)-3-Hydroxydecanoyl-CoA + Nicotinamide adenine dinucleotide → 3-Oxodecanoyl-CoA + H+ + Nicotinamide adenine dinucleotide - reduced | cytosol | 1.1.1.35 | WP_013029423.1 or WP_013029717.1 | -
Acetyl-CoA C-acyltransferase (decanoyl-CoA) (r) | 3-Oxododecanoyl-CoA + Coenzyme A → Acetyl-CoA + Decanoyl-CoA (n-C10:0CoA) | cytosol | 2.3.1.9 | WP_013029977.1 | -
Acetyl-CoA C-acyltransferase (dodecanoyl-CoA) (r) | Acetyl-CoA + Dodecanoyl-CoA (n-C12:0CoA) ⇌ 3-Oxotetradecanoyl-CoA + Coenzyme A | cytosol | 2.3.1.9 | WP_013029977.1 | -
3-hydroxyacyl-CoA dehydrogenase (3-oxotetradecanoyl-CoA) | 3-Oxotetradecanoyl-CoA + H+ + Nicotinamide adenine dinucleotide - reduced ⇌ (S)-3-Hydroxytetradecanoyl-CoA + Nicotinamide adenine dinucleotide | cytosol | 1.1.1.35 | WP_013029423.1 or WP_013029983.1 | -
3-hydroxyacyl-CoA dehydrogenase (3-oxotetradecanoyl-CoA) | (S)-3-Hydroxytetradecanoyl-CoA + Nicotinamide adenine dinucleotide → 3-Oxotetradecanoyl-CoA + H+ + Nicotinamide adenine dinucleotide - reduced | cytosol | 1.1.1.35 | WP_013029423.1 or WP_013029717.1 | -
Acetyl-CoA C-acyltransferase (tetradecanoyl-CoA) (r) | Acetyl-CoA + Tetradecanoyl-CoA (n-C14:0CoA) ⇌ 3-Oxohexadecanoyl-CoA + Coenzyme A | cytosol | 2.3.1.9 | WP_013029977.1 | -
3-hydroxyacyl-CoA dehydrogenase (3-oxohexadecanoyl-CoA) | 3-Oxohexadecanoyl-CoA + H+ + Nicotinamide adenine dinucleotide - reduced ⇌ (S)-3-Hydroxyhexadecanoyl-CoA + Nicotinamide adenine dinucleotide | cytosol | 1.1.1.35 | WP_013029423.1 or WP_013029983.1 | -
3-hydroxyacyl-CoA dehydrogenase (3-oxohexadecanoyl-CoA) | (S)-3-Hydroxyhexadecanoyl-CoA + Nicotinamide adenine dinucleotide → 3-Oxohexadecanoyl-CoA + H+ + Nicotinamide adenine dinucleotide - reduced | cytosol | 1.1.1.35 | WP_013029423.1 or WP_013029717.1 | -
Acetyl-CoA acyltransferase (hexadecanoyl-CoA), (r) | 3-Oxooctadecanoyl-CoA + Coenzyme A ⇌ Acetyl-CoA + Palmitoyl-CoA (n-C16:0CoA) | cytosol | - | - | -
Acetyl-CoA carboxylase | Acetyl-CoA + ATP + Bicarbonate → ADP + H+ + Malonyl-CoA + Phosphate | cytosol | 6.4.1.2 | WP_013029540.1 and WP_013030239.1 and WP_013030975.1 and WP_013030977.1 | -
Malonyl-CoA-ACP transacylase | Acyl carrier protein + Malonyl-CoA ⇌ Coenzyme A + Malonyl-[acyl-carrier protein] | cytosol | 2.3.1.86 | WP_013029663.1 or (WP_013029663.1 and WP_013029665.1) | -
Fatty acid biosynthesis (n-C12:0) | Acetoacetyl-ACP + 14 H+ + 4 Malonyl-[acyl-carrier protein] + 10 Nicotinamide adenine dinucleotide phosphate - reduced → 4 Acyl carrier protein + 4 CO2 + Dodecanoyl-ACP (n-C12:0ACP) + 5 H2O + 10 Nicotinamide adenine dinucleotide phosphate | cytosol | - | WP_013029664.1 and WP_013029666.1 and WP_013029771.1 and WP_013029926.1 | -
Acetyl-CoA ACP transacylase | Acyl carrier protein + Acetyl-CoA ⇌ Acetyl-ACP + Coenzyme A | cytosol | 2.3.1.86 | WP_013028491.1 or WP_013028497.1 or WP_013029662.1 or WP_013029666.1 or (WP_013029662.1 and WP_013029665.1) | -
Beta-ketoacyl-ACP synthase | Acetyl-ACP + H+ + Malonyl-[acyl-carrier protein] → Acyl carrier protein + Acetoacetyl-ACP + CO2 | cytosol | 2.3.1.86 | WP_013028491.1 or WP_013028497.1 or WP_013028587.1 or WP_013029666.1 | -
Fatty acid biosynthesis (n-C14:0) | Acetoacetyl-ACP + 17 H+ + 5 Malonyl-[acyl-carrier protein] + 12 Nicotinamide adenine dinucleotide phosphate - reduced → 5 Acyl carrier protein + 5 CO2 + 6 H2O + Myristoyl-ACP (n-C14:0ACP) + 12 Nicotinamide adenine dinucleotide phosphate | cytosol | - | WP_013029664.1 and WP_013029666.1 and WP_013029771.1 and WP_013029926.1 | -
Fatty acid biosynthesis (n-C16:0) | Acetoacetyl-ACP + 20 H+ + 6 Malonyl-[acyl-carrier protein] + 14 Nicotinamide adenine dinucleotide phosphate - reduced → 6 Acyl carrier protein + 6 CO2 + 7 H2O + 14 Nicotinamide adenine dinucleotide phosphate + Palmitoyl-ACP (n-C16:0ACP) | cytosol | - | WP_013029664.1 and WP_013029666.1 and WP_013029771.1 and WP_013029926.1 | -
3-hydroxy-myristoyl-ACP synthesis | Dodecanoyl-ACP (n-C12:0ACP) + 2 H+ + Malonyl-[acyl-carrier protein] + Nicotinamide adenine dinucleotide phosphate - reduced → (R)-3-Hydroxytetradecanoyl-[acyl-carrier protein] + Acyl carrier protein + CO2 + Nicotinamide adenine dinucleotide phosphate | cytosol | - | WP_013029664.1 and WP_013029666.1 | -
Beta-ketoacyl-ACP synthase (2) | Acetyl-CoA + H+ + Malonyl-[acyl-carrier protein] → Acetoacetyl-ACP + CO2 + Coenzyme A | cytosol | 2.3.1.180 | WP_013028491.1 or WP_013028497.1 or WP_013028500.1 or WP_013029662.1 or WP_013029666.1 | -
Malonyl-ACP decarboxylase | H+ + Malonyl-[acyl-carrier protein] → Acetyl-ACP + CO2 | cytosol | 4.1.1.87 | WP_013028491.1 or WP_013028587.1 or WP_013029666.1 | -
CDP-Diacylglycerol pyrophostatase (Ecoli) | H2O + 0.02 CDPdiacylglycerol (E coli) → CMP + 2 H+ + 0.02 Phosphatidate (E.coli) | cytosol | - | - | -
CDP-Diacylglycerol synthetase (Ecoli) | CTP + H+ + 0.02 Phosphatidate (E.coli) ⇌ Diphosphate + 0.02 CDPdiacylglycerol (E coli) | cytosol | - | WP_013029777.1 | -
3-hydroxyacyl-CoA dehydrogenase (3-oxododecanoyl-CoA) | 3-Oxododecanoyl-CoA + H+ + Nicotinamide adenine dinucleotide - reduced ⇌ (S)-3-Hydroxydodecanoyl-CoA + Nicotinamide adenine dinucleotide | cytosol | 1.1.1.35 | WP_013029423.1 or WP_013029983.1 | -
3-hydroxyacyl-CoA dehydrogenase (3-oxododecanoyl-CoA) | (S)-3-Hydroxydodecanoyl-CoA + Nicotinamide adenine dinucleotide → 3-Oxododecanoyl-CoA + H+ + Nicotinamide adenine dinucleotide - reduced | cytosol | 1.1.1.35 | WP_013029423.1 or WP_013029717.1 | -
3-hydroxyacyl-CoA dehydrogenase (3-oxooctadecanoyl-CoA), peroxisomal | 3-Oxooctadecanoyl-CoA + H+ + Nicotinamide adenine dinucleotide - reduced ⇌ (S)-3-Hydroxyoctadecanoyl-CoA + Nicotinamide adenine dinucleotide | cytosol | 1.1.1.35 | WP_013029423.1 | -
3-hydroxyacyl-CoA dehydrogenase (3-oxooctadecanoyl-CoA) | (S)-3-Hydroxyoctadecanoyl-CoA + Nicotinamide adenine dinucleotide → 3-Oxooctadecanoyl-CoA + H+ + Nicotinamide adenine dinucleotide - reduced | cytosol | 1.1.1.35 | WP_013029423.1 or WP_013029717.1 | -

Subsystem: Membrane Lipid Metabolism